Protein translocation > endoplasmic reticulum > GET post-translational insertion system > GET4-GET5 scaffold subcomplex > GET3-recruitment component GET4
Zea mays, MapMan bin assignment (PLAZA 5.0)

Identifier: 23.3.2.3.1
Parent bin: Protein translocation > endoplasmic reticulum > GET post-translational insertion system > GET4-GET5 scaffold subcomplex

Genes assigned to this bin (2):
- LOC100276450 (uncharacterized LOC100276450)
- LOC100191361 (uncharacterized LOC100191361)
